Organism: Cytophaga hutchinsonii ATCC 33406, genome GCF_000014145.1 (Bacteroidota); 5 of 6 orthologous groups of one pathway present.

- GlnA, Glutamine synthetase (COG0174; EC 6.3.1.2): CHU_RS08475 (WP_011585118.1, 339 aa), CHU_RS12180 (WP_011585870.1, 452 aa)
- GltB1, Glutamate synthase domain 1 (COG0067; EC 1.4.1.13): CHU_RS18340 (WP_011587113.1, 1512 aa)
- GltB2, Glutamate synthase domain 2 (COG0069; EC 1.4.1.13): CHU_RS16855 (WP_041932470.1, 524 aa), CHU_RS18340 (WP_011587113.1, 1512 aa)
- GltB3, Glutamate synthase domain 3 (COG0070; EC 1.4.1.13): CHU_RS18340 (WP_011587113.1, 1512 aa)
- GltD, NADPH-dependent glutamate synthase small chain (COG0493; EC 1.4.1.13): CHU_RS18345 (WP_011587114.1, 500 aa)
Not found in this genome: GdhA (COG0334)

Pathway or system: Glutamine biosynthesis.
